# Cox4i2
Organism: Rattus norvegicus (translated from human by orthology)
Evidence: text mining, prediction, high-throughput screens or automatic expansion of pathway diagrams; not curated as such by hand
Identifier: A0A8I5ZVG3

Text-mined or predicted regulation:
Transcription factors without a cited paper, each regulates transcription of Cox4i2: A0A8I5ZMQ8, Egr1, Hnf4a [PAZAR, DoRothEA confidence D]